# A6IT15
Organism: Rattus norvegicus (translated from human by orthology)
Modification: phosphorylation

Substrates and sites (the sources may list a subunit or partner of the modifying enzyme):
- Tnf: Ser2 [HPRD, KEA, phosphoELM; PMID 8597870]